Organism: Eimeria tenella. Proteins placed by automatic annotation (unreviewed entries).

Sub-pathway: protoheme from protoporphyrin-IX
Step 1 of 1: protoporphyrin ferrochelatase (EC 4.98.1.1). Genes: ETH_00013450 (U6L6F5)
  heme b + 2 H(+) = protoporphyrin IX + Fe(2+) [RHEA:22584]

Pathway: protoheme biosynthesis (porphyrin-containing compound metabolism) in Eimeria tenella.
